9627 (GEMsforTrophicLevels): C5-branched dibasic acid metabolism
Organism: Vulpes vulpes
8 reactions and 3 genes.

reaction | equation | compartment | EC | gene rule | PMID
HMR_8664 | (3S)-citramalyl-CoA ⇌ H2O + itaconyl-CoA | mitochondria | 4.2.1.56 | - | -
HMR_8662 | CoA + GTP + itaconate ⇌ GDP + itaconyl-CoA + Pi | mitochondria | 6.2.1.5 | (SUCLG1 and SUCLG2) or (SUCLG1 and SUCLA2) | -
HMR_8663 | ADP + itaconyl-CoA + Pi ⇌ ATP + CoA + itaconate | mitochondria | 6.2.1.5 | (SUCLG1 and SUCLG2) or (SUCLG1 and SUCLA2) | -
HMR_8665 | (3S)-citramalyl-CoA ⇌ H2O + mesaconyl-CoA | mitochondria | 4.2.1.56 | - | -
HMR_8667 | ADP + mesaconyl-CoA + Pi ⇌ ATP + CoA + mesaconate | mitochondria | 6.2.1.5 | (SUCLG1 and SUCLG2) or (SUCLG1 and SUCLA2) | -
HMR_8668 | CoA + GTP + mesaconate ⇌ GDP + mesaconyl-CoA + Pi | mitochondria | 6.2.1.5 | (SUCLG1 and SUCLG2) or (SUCLG1 and SUCLA2) | -
HMR_8669 | H2O + mesaconyl-CoA → acetyl-CoA + pyruvate | mitochondria | - | - | -
HMR_8666 | (3S)-citramalyl-CoA → acetyl-CoA + pyruvate | mitochondria | 4.1.3.25 | - | -